A KEGG organism pathway
Organism: Neoundibacterium piscinae (Prokaryotes > Bacteria > Betaproteobacteria > Neoundibacterium)
The steps and any description are KEGG's general ones. This genome's genes are matched to them by orthology.

Reactions:
  7-Methyl-3-oxo-6-octenoyl-CoA => 5-Methylhex-4-enoyl-CoA. 7-Methyl-3-oxo-6-octenoyl-CoA + CoA <=> 5-Methylhex-4-enoyl-CoA + Acetyl-CoA (R08091, EC 2.3.1.16). Catalysed by acetyl-CoA acyltransferase: EJG51_015200.
  (2E)-5-Methylhexa-2,4-dienoyl-CoA => 3-Hydroxy-5-methylhex-4-enoyl-CoA. (2E)-5-Methylhexa-2,4-dienoyl-CoA + H2O <=> 3-Hydroxy-5-methylhex-4-enoyl-CoA (R08093, EC 4.2.1.17). Catalysed by enoyl-CoA hydratase: EJG51_014975.
  5-Methyl-3-oxo-4-hexenoyl-CoA => 3-Methylcrotonyl-CoA. 5-Methyl-3-oxo-4-hexenoyl-CoA + CoA <=> 3-Methylcrotonyl-CoA + Acetyl-CoA (R08095, EC 2.3.1.16). Catalysed by acetyl-CoA acyltransferase: EJG51_015200.
  cis-2-Methyl-5-isopropylhexa-2,5-dienoyl-CoA => 3-Hydroxy-2,6-dimethyl-5-methylene-heptanoyl-CoA. cis-2-Methyl-5-isopropylhexa-2,5-dienoyl-CoA + H2O <=> 3-Hydroxy-2,6-dimethyl-5-methylene-heptanoyl-CoA (R06411, EC 4.2.1.17). Catalysed by enoyl-CoA hydratase: EJG51_014975.
  trans-2-Methyl-5-isopropylhexa-2,5-dienoyl-CoA => 3-Hydroxy-2,6-dimethyl-5-methylene-heptanoyl-CoA. trans-2-Methyl-5-isopropylhexa-2,5-dienoyl-CoA + H2O <=> 3-Hydroxy-2,6-dimethyl-5-methylene-heptanoyl-CoA (R06412, EC 4.2.1.17). Catalysed by enoyl-CoA hydratase: EJG51_014975.

The pathway described above: Pinene, camphor and geraniol degradation - Neoundibacterium piscinae
KEGG pathway upi00907
Class: Metabolism > Metabolism of terpenoids and polyketides
